Glutathione biosynthesis in Acidovorax carolinensis

Class: Sulfur metabolism. Proteins placed by automatic annotation (unreviewed entries).

Sub-pathway: glutathione from L-cysteine and L-glutamate
Step 1 of 2: glutamate--cysteine ligase (EC 6.3.2.2). Genes: gshA (CBP36_06840, A0A240UC32)
  L-cysteine + L-glutamate + ATP = gamma-L-glutamyl-L-cysteine + ADP + phosphate + H(+) [RHEA:13285]
Step 2 of 2: glutathione synthase (EC 6.3.2.3). Genes: gshB (CBP34_18140, A0A240U752)
  gamma-L-glutamyl-L-cysteine + glycine + ATP = glutathione + ADP + phosphate + H(+) [RHEA:13557]

Not placed at a step:
Other members. Genes: gshB (CBP36_17800, A0ACD6B229)
